A KEGG organism pathway
Organism: Streptococcus nidrosiense (Prokaryotes > Bacteria > Bacilli > Streptococcus)
Genes are placed on KEGG's reference pathway by orthology. The organism may not use every step.
Only part of this genome's gene assignments is listed here.

Reactions:
- 3,4-Dihydroxyphenylethyleneglycol <=> 3,4-Dihydroxymandelaldehyde. 3,4-Dihydroxyphenylethyleneglycol + NAD+ <=> 3,4-Dihydroxymandelaldehyde + NADH + H+ (R04880, EC 1.1.1.1). Catalysed by acetaldehyde dehydrogenase / alcohol dehydrogenase: adhE (AAFQ93_02570); alcohol dehydrogenase, propanol-preferring: adhP (AAFQ93_03070).

This pathway is Tyrosine metabolism - Streptococcus nidrosiense.
KEGG pathway snid00350
Class: Metabolism > Amino acid metabolism
